Organism: Heterotrigona itama. Proteins placed by automatic annotation (unreviewed entries).

Other members. Genes: MHI_LOCUS728289 (A0A6V7HC53)

Pathway: phosphatidylcholine biosynthesis (phospholipid metabolism) in Heterotrigona itama.
